Organism: Candidatus Nitrosopumilus sediminis. Proteins placed by automatic annotation (unreviewed entries).

Sub-pathway: UDP from UMP (UMPK route)
Step 1 of 1: UMP kinase (EC 2.7.4.22). Genes: pyrH (NSED_09075, K0BEY5)
  UMP + ATP = UDP + ADP [RHEA:24400]

Sub-pathway: CTP from UDP
Step 2 of 2: CTP synthase (glutamine hydrolyzing) (EC 6.3.4.2). Genes: pyrG (NSED_05135, K0BET0)
  UTP + L-glutamine + ATP + H2O = CTP + L-glutamate + ADP + phosphate + 2 H(+) [RHEA:26426]
  L-glutamine + H2O = L-glutamate + NH4(+) [RHEA:15889]
  UTP + NH4(+) + ATP = CTP + ADP + phosphate + 2 H(+) [RHEA:16597]

Pathway: CTP biosynthesis via de novo pathway (pyrimidine metabolism) in Candidatus Nitrosopumilus sediminis.
